Glyoxylate and dicarboxylate metabolism - Mycolicibacterium chubuense
KEGG pathway mcb00630
Organism: Mycolicibacterium chubuense (Prokaryotes > Bacteria > Actinomycetota > Mycolicibacterium)
Projected from a reference pathway through KEGG orthologs, so not all of it need apply to this organism.
Class: Metabolism > Carbohydrate metabolism

Propanoyl-CoA metabolism, propanoyl-CoA => succinyl-CoA (module M00741, complete in this genome)
(1) Propanoyl-CoA => (S)-Methylmalonyl-CoA. ATP + Propanoyl-CoA + HCO3- <=> ADP + Orthophosphate + (S)-Methylmalonyl-CoA (R01859, EC 6.4.1.3). Catalysed by acetyl-CoA/propionyl-CoA/long-chain acyl-CoA carboxylase, biotin carboxylase, biotin carboxyl carrier protein: Mycch_1265; acetyl-CoA/propionyl-CoA carboxylase carboxyl transferase subunit: Mycch_3280; propionyl-CoA/long-chain acyl-CoA carboxylase carboxyl transferase subunit: Mycch_1289; acyl-CoA carboxylase epsilon subunit: Mycch_1288.
(2) (S)-Methylmalonyl-CoA => (R)-Methylmalonyl-CoA. (R)-Methylmalonyl-CoA <=> (S)-Methylmalonyl-CoA (R02765, EC 5.1.99.1). Catalysed by methylmalonyl-CoA/ethylmalonyl-CoA epimerase: Mycch_3751.
(3) (R)-Methylmalonyl-CoA <=> Succinyl-CoA (R00833, EC 5.4.99.2). Catalysed by methylmalonyl-CoA mutase: Mycch_2479, Mycch_2480; methylmalonyl-CoA mutase, N-terminal domain: Mycch_3705; methylmalonyl-CoA mutase, C-terminal domain: Mycch_3704.

Glyoxylate cycle (module M00012, partly present)
(1) Acetyl-CoA + Oxaloacetate <=> Citrate. Citrate + CoA <=> Acetyl-CoA + H2O + Oxaloacetate (R00351, EC 2.3.3.1). Catalysed by citrate synthase: Mycch_4398, Mycch_4402.
(2) Citrate <=> cis-Aconitate. Citrate <=> cis-Aconitate + H2O (R01325, EC 4.2.1.3). Catalysed by aconitate hydratase A / 2-methylisocitrate dehydratase: Mycch_2464.
(3) cis-Aconitate <=> Isocitrate. Isocitrate <=> cis-Aconitate + H2O (R01900, EC 4.2.1.3). Catalysed by aconitate hydratase A / 2-methylisocitrate dehydratase: Mycch_2464.
(4) Isocitrate => Glyoxylate. Isocitrate <=> Succinate + Glyoxylate (R00479, EC 4.1.3.1). Catalysed by isocitrate/methylisocitrate lyase: Mycch_0579, Mycch_2899.
(5) Acetyl-CoA + Glyoxylate <=> (S)-Malate. (S)-Malate + CoA <=> Acetyl-CoA + H2O + Glyoxylate (R00472, EC 2.3.3.9). Catalysed by malate synthase: Mycch_2786.
(6) (S)-Malate <=> Oxaloacetate. Reaction R00342. No gene is listed for this step.

Further reactions
- Acetyl-CoA => Acetoacetyl-CoA. 2 Acetyl-CoA <=> CoA + Acetoacetyl-CoA (R00238, EC 2.3.1.9). Catalysed by acetyl-CoA C-acetyltransferase: Mycch_0230, Mycch_0288, Mycch_1720, Mycch_1732, Mycch_2813, Mycch_3585, Mycch_3750, Mycch_4090, Mycch_4261, Mycch_4324, Mycch_4433, Mycch_4583, Mycch_5171, Mycch_5919.
- (2S)-Ethylmalonyl-CoA <=> (2R)-Ethylmalonyl-CoA (R09979, EC 5.1.99.1). Catalysed by methylmalonyl-CoA/ethylmalonyl-CoA epimerase: Mycch_3751.
- 2-Phosphoglycolate => Glycolate. 2-Phosphoglycolate + H2O <=> Glycolate + Orthophosphate (R01334, EC 3.1.3.18). Catalysed by phosphoglycolate phosphatase: Mycch_0048, Mycch_3254.
- Glycolate + Oxygen <=> Glyoxylate + Hydrogen peroxide (R00475, EC 1.1.3.15). Catalysed by glycolate dehydrogenase FAD-linked subunit: Mycch_3859.
- Hydrogen peroxide => Oxygen. 2 Hydrogen peroxide <=> Oxygen + 2 H2O (R00009, EC 1.11.1.6). Catalysed by catalase: Mycch_0031, Mycch_4834.
- Glycine => L-Serine. 5,10-Methylenetetrahydrofolate + Glycine + H2O <=> Tetrahydrofolate + L-Serine (R00945, EC 2.1.2.1). Catalysed by glycine hydroxymethyltransferase: Mycch_4068.
- Glycine => Ammonia. Glycine + Tetrahydrofolate + NAD+ <=> 5,10-Methylenetetrahydrofolate + Ammonia + CO2 + NADH + H+ (R01221, EC 1.4.1.27). Catalysed by glycine cleavage system P protein (glycine dehydrogenase): Mycch_2757; dihydrolipoyl dehydrogenase: Mycch_0573; glycine cleavage system T protein (aminomethyltransferase): Mycch_3214; glycine cleavage system H protein: Mycch_2752.
- Formate <=> CO2. Formate + NAD+ <=> H+ + CO2 + NADH (R00519, EC 1.17.1.9). Catalysed by formate dehydrogenase major subunit: Mycch_0823; formate dehydrogenase iron-sulfur subunit: Mycch_0824.
- 2-Oxoglutarate + Glyoxylate => 2-Hydroxy-3-oxoadipate. 2-Hydroxy-3-oxoadipate + CO2 <=> 2-Oxoglutarate + Glyoxylate (R00474, EC 2.2.1.5). Catalysed by multifunctional 2-oxoglutarate metabolism enzyme: Mycch_3880.
- Glycolate => Glyoxylate. Glycolate + Acceptor <=> Glyoxylate + Reduced acceptor (R00476, EC 1.1.99.14). Catalysed by glycolate dehydrogenase FAD-linked subunit: Mycch_3859.
- L-Glutamate => L-Glutamine. ATP + L-Glutamate + Ammonia <=> ADP + Orthophosphate + L-Glutamine (R00253, EC 6.3.1.2). Catalysed by glutamine synthetase: Mycch_0036, Mycch_2019, Mycch_2843, Mycch_3226, Mycch_3234, Mycch_4844.
- Hydroxypyruvate <=> 2-Hydroxy-3-oxopropanoate (R01394, EC 5.3.1.22). Catalysed by hydroxypyruvate isomerase: Mycch_3463.
- D-Glycerate => 2-Phospho-D-glycerate. D-Glycerate + ATP <=> 2-Phospho-D-glycerate + ADP (R08572, EC 2.7.1.165). Catalysed by glycerate 2-kinase: Mycch_3208.
- Acetate => Acetyl-CoA. ATP + Acetate + CoA <=> AMP + Diphosphate + Acetyl-CoA (R00235, EC 6.2.1.1). Catalysed by acetyl-CoA synthetase: Mycch_1012, Mycch_4782.
- 4-Hydroxy-2-oxoglutarate <=> Pyruvate + Glyoxylate (R00470, EC 4.1.3.42). Catalysed by 2-dehydro-3-deoxyphosphogluconate aldolase / (4S)-4-hydroxy-2-oxoglutarate aldolase: Mycch_4284.
- N-Formylderivatives => Formate. Formamide + H2O <=> Formate + Ammonia (R00524, EC 3.5.1.49). Catalysed by formamidase: Mycch_2299.
- N-Formylderivatives => Formate. 10-Formyltetrahydrofolate + H2O <=> Formate + Tetrahydrofolate (R00944, EC 3.5.1.10). Catalysed by formyltetrahydrofolate deformylase: Mycch_0907.

Compounds on the reference map, across all species
Oxygen; CO2; Ammonia; Pyruvate; Acetyl-CoA; L-Glutamate; 2-Oxoglutarate; Hydrogen peroxide; Acetate; Oxaloacetate; Glycine; Succinate; Glyoxylate; Formate; L-Glutamine; L-Serine; Succinyl-CoA; Propanoyl-CoA; Glycerone phosphate; Butanoyl-CoA; (S)-Malate; Citrate; Glycolate; Hydroxypyruvate; 3-Phospho-D-glycerate; Oxalate; D-Glycerate; Glycolaldehyde; Isocitrate; Oxalyl-CoA; Acetoacetyl-CoA; cis-Aconitate; meso-Tartaric acid; 2-Phospho-D-glycerate; (S)-Methylmalonyl-CoA; Formyl-CoA; Crotonoyl-CoA; Pentanoyl-CoA; (R,R)-Tartaric acid; Dihydroxyfumarate; 2-Phosphoglycolate; 4-Hydroxy-2-oxoglutarate; 2-Hydroxy-3-oxopropanoate; D-Ribulose 1,5-bisphosphate; (R)-Methylmalonyl-CoA; Ethylene glycol; Mesaconate; 3-Ethylmalate; 3-Oxalomalate; 3-Propylmalate; Formyl phosphate; 2-Hydroxy-3-oxoadipate; 2-Hydroxy-3-oxosuccinate; trans-2,3-Epoxysuccinate; (R)-3-Hydroxybutanoyl-CoA; L-threo-3-Methylaspartate; L-Malyl-CoA; L-erythro-3-Methylmalyl-CoA; 2-Methylfumaryl-CoA; N-Formylderivatives; (2S)-Ethylmalonyl-CoA; (2S)-Methylsuccinyl-CoA; (2R)-Ethylmalonyl-CoA; D-Ribulose 1-phosphate

Modules complete in this genome
- Propanoyl-CoA metabolism, propanoyl-CoA => succinyl-CoA (M00741)
- Glycine cleavage system (M00621)

Related pathways
- Glycolysis / Gluconeogenesis; Citrate cycle (TCA cycle); Pentose phosphate pathway; Ascorbate and aldarate metabolism; Fatty acid degradation; Purine metabolism; Alanine, aspartate and glutamate metabolism; Glycine, serine and threonine metabolism; Pyruvate metabolism; Carbon fixation by Calvin cycle; Vitamin B6 metabolism; Nitrogen metabolism
